CTP biosynthesis via de novo pathway in Kaistia soli DSM 19436

Class: Pyrimidine metabolism. Proteins placed by automatic annotation (unreviewed entries).

Sub-pathway: UDP from UMP (UMPK route)
Step 1 of 1: UMP kinase (EC 2.7.4.22). Genes: pyrH (SAMN02745157_3635, A0A1M5H5S6)
  UMP + ATP = UDP + ADP [RHEA:24400]

Sub-pathway: CTP from UDP
Step 2 of 2: CTP synthase (glutamine hydrolyzing) (EC 6.3.4.2). Genes: pyrG (SAMN02745157_3164, A0A1M5FTE2)
  UTP + L-glutamine + ATP + H2O = CTP + L-glutamate + ADP + phosphate + 2 H(+) [RHEA:26426]
  L-glutamine + H2O = L-glutamate + NH4(+) [RHEA:15889]
  UTP + NH4(+) + ATP = CTP + ADP + phosphate + 2 H(+) [RHEA:16597]
